Valine degradation

Organism: Leersia perrieri
Source: Plant Reactome R-LPE-1119479; GO: L-valine catabolic process (GO:0006574)

Inferred computationally, by protein orthology, from the curated rice pathway; names of forms and residue numbers follow that pathway's proteins.

Part of: Amino acid catabolism

Steps in order:

(1) Conversion of 3-hydroxy-isobutyryl-CoA to 3-hydroxy-isobutyrate
H2O + 3-hydroxy-isobutyryl-CoA => 3-hydroxy-isobutyrate + CoA-SH
Location: mitochondrial matrix
Catalyst: LPERR10G13890, 3-hydroxyisobutyryl-CoA hydrolase activity (EC 3.1.2.4)
Where:
  3-hydroxy-isobutyryl-CoA = 3-hydroxy-2-methylpropanoyl-CoA
  3-hydroxy-isobutyrate = 3-hydroxyisobutyric acid
  CoA-SH = coenzyme A(4-)
Leads to: step 2

(2) Conversion of 3-hydroxy-isobutyrate to methylmalonate-semialdehyde
3-hydroxy-isobutyrate + NAD+ => NADH + methylmalonate-semialdehyde
Location: mitochondrial matrix
Catalyst: LPERR06G20490 [mitochondrial inner membrane], 3-hydroxyisobutyrate dehydrogenase activity (EC 1.1.1.31)
Where:
  methylmalonate-semialdehyde = (S)-methylmalonate semialdehyde
Leads to: step 3

(3) Conversion of methylmalonate-semialdehyde to Propionyl-CoA
methylmalonate-semialdehyde + CoA-SH + NAD+ => PROP-CoA + CO2 + NADH
Location: mitochondrial matrix
Catalyst: LPERR07G05010, methylmalonate-semialdehyde dehydrogenase (acylating, NAD+) activity (EC 1.2.1.27)
Where:
  PROP-CoA = propionyl-CoA(4-)

(4) Conversion of L-Val to KIV
2OG + L-Val => KIV + L-Glu
Location: mitochondrial matrix
Catalyst: LPERR03G08420, branched-chain-amino-acid:2-oxoglutarate transaminase activity (EC 2.6.1.42)
Where:
  2OG = 2-oxoglutarate(2-)
  L-Val = L-valine zwitterion
  KIV = 3-methyl-2-oxobutanoate
  L-Glu = L-glutamate(1-)
Leads to: step 5

(5) Conversion of KIV to ISB-CoA
CoA-SH + KIV + NAD+ => CO2 + ISB-CoA + NADH
Location: mitochondrial matrix
Catalyst: 2-oxoisovalerate dehydrogenase, obsolete branched-chain alpha-keto acid dehydrogenase activity (EC 1.2.1.25)
Where:
  ISB-CoA = isobutyryl-CoA(4-)
  2-oxoisovalerate dehydrogenase = complex of LPERR12G04550, LPERR07G03920
Leads to: step 6

(6) Conversion of ISB-CoA to MACR-CoA
FAD + ISB-CoA => FADH2 + MACR-CoA
Location: mitochondrial matrix
Catalyst: LPERR05G01670, 3-methylbutanoyl-CoA dehydrogenase activity (EC 1.3.8.4)
Where:
  MACR-CoA = methacrylyl-CoA(4-)

Genes (7): LPERR03G08420, LPERR05G01670, LPERR06G20490, LPERR07G03920, LPERR07G05010, LPERR10G13890, LPERR12G04550